Caprolactam degradation - Serratia grimesii
KEGG pathway sgri00930
Organism: Serratia grimesii (Prokaryotes > Bacteria > Enterobacteria > Serratia)
Projected from a reference pathway through KEGG orthologs, so not all of it need apply to this organism.
Only part of this genome's gene assignments is listed here.
Class: Metabolism > Xenobiotics biodegradation and metabolism

## Reactions
epsilon-Caprolactone => 6-Hydroxyhexanoic acid. epsilon-Caprolactone + H2O <=> 6-Hydroxyhexanoic acid (R03751, EC 3.1.1.17). Catalysed by gluconolactonase: gnl (SGBXF1_04032).
5-Carboxy-2-pentenoyl-CoA => (3S)-3-Hydroxyadipyl-CoA. 5-Carboxy-2-pentenoyl-CoA + H2O <=> (3S)-3-Hydroxyadipyl-CoA (R06942, EC 4.2.1.17). Catalysed by enoyl-CoA hydratase: paaF_1 (SGBXF1_03095); 3-hydroxyacyl-CoA dehydrogenase / enoyl-CoA hydratase / 3-hydroxybutyryl-CoA epimerase: fadJ (SGBXF1_03441); 3-hydroxyacyl-CoA dehydrogenase / enoyl-CoA hydratase / 3-hydroxybutyryl-CoA epimerase / enoyl-CoA isomerase: fadB (SGBXF1_00279).
(3S)-3-Hydroxyadipyl-CoA => 3-Oxoadipyl-CoA. (3S)-3-Hydroxyadipyl-CoA + NAD+ <=> 3-Oxoadipyl-CoA + NADH + H+ (R06941, EC 1.1.1.35). Catalysed by 3-hydroxyacyl-CoA dehydrogenase / enoyl-CoA hydratase / 3-hydroxybutyryl-CoA epimerase: fadJ; 3-hydroxyacyl-CoA dehydrogenase / enoyl-CoA hydratase / 3-hydroxybutyryl-CoA epimerase / enoyl-CoA isomerase: fadB.
Cyclohexyl isocyanide => N-Cyclohexylformamide. N-Cyclohexylformamide <=> Cyclohexyl isocyanide + H2O (R05771, EC 4.2.1.103). Catalysed by cyclohexyl-isocyanide hydratase: inhA (SGBXF1_01297).
